Pathway: Tyrosine metabolism - Xenorhabdus griffiniae
KEGG pathway xgr00350
Organism: Xenorhabdus griffiniae (Prokaryotes > Bacteria > Enterobacteria > Xenorhabdus)
Derived from the reference map by orthology, which does not show that the pathway is active here.
Only part of this genome's gene assignments is listed here.
Class: Metabolism > Amino acid metabolism

## Homoprotocatechuate degradation, homoprotocatechuate => 2-oxohept-3-enedioate (module M00533, complete in this genome)
1) 3,4-Dihydroxyphenylacetate <=> 2-Hydroxy-5-carboxymethylmuconate semialdehyde. 3,4-Dihydroxyphenylacetate + Oxygen <=> 2-Hydroxy-5-carboxymethylmuconate semialdehyde (R03303, EC 1.13.11.15). Catalysed by 3,4-dihydroxyphenylacetate 2,3-dioxygenase: hpaD (QL128_15695).
2) 2-Hydroxy-5-carboxymethylmuconate semialdehyde <=> 5-Carboxymethyl-2-hydroxymuconate. 2-Hydroxy-5-carboxymethylmuconate semialdehyde + NAD+ + H2O <=> 5-Carboxymethyl-2-hydroxymuconate + NADH + H+ (R04418, EC 1.2.1.60). Catalysed by 5-carboxymethyl-2-hydroxymuconic-semialdehyde dehydrogenase: hpaE (QL128_15690).
3) 5-Carboxymethyl-2-hydroxymuconate <=> 5-Carboxy-2-oxohept-3-enedioate (R04379, EC 5.3.3.10). Catalysed by 5-carboxymethyl-2-hydroxymuconate isomerase: QL128_15700.
4) 5-Carboxy-2-oxohept-3-enedioate => 2-Hydroxyhepta-2,4-dienedioate. 5-Carboxy-2-oxohept-3-enedioate <=> 2-Hydroxyhepta-2,4-dienedioate + CO2 (R04380, EC 4.1.1.68). Catalysed by 5-oxopent-3-ene-1,2,5-tricarboxylate decarboxylase / 2-hydroxyhepta-2,4-diene-1,7-dioate isomerase: QL128_15680, QL128_15685.
5) 2-Hydroxyhepta-2,4-dienedioate <=> 2-Oxohept-3-enedioate. 2-Oxohept-3-enedioate <=> 2-Hydroxyhepta-2,4-dienedioate (R04134, EC 5.3.3.-). Catalysed by 5-oxopent-3-ene-1,2,5-tricarboxylate decarboxylase / 2-hydroxyhepta-2,4-diene-1,7-dioate isomerase: QL128_15680, QL128_15685.

## Further reactions
- L-Tyrosine <=> 3-(4-Hydroxyphenyl)pyruvate. L-Tyrosine + 2-Oxoglutarate <=> 3-(4-Hydroxyphenyl)pyruvate + L-Glutamate (R00734, EC 2.6.1.1, 2.6.1.57, 2.6.1.9). Catalysed by aspartate aminotransferase: QL128_12555; histidinol-phosphate aminotransferase: hisC (QL128_12865), QL128_18210; aromatic-amino-acid transaminase: QL128_03460.
- 3,4-Dihydroxyphenylacetaldehyde => 3,4-Dihydroxyphenylacetate. 3,4-Dihydroxyphenylacetaldehyde + NAD+ + H2O <=> 3,4-Dihydroxyphenylacetate + NADH + H+ (R03300, EC 1.2.1.39). Catalysed by phenylacetaldehyde dehydrogenase: QL128_17675.
- 4-Hydroxyphenylacetaldehyde <=> 4-Hydroxyphenylacetate. 4-Hydroxyphenylacetaldehyde + NAD+ + H2O <=> 4-Hydroxyphenylacetate + NADH + H+ (R02695, EC 1.2.1.39). Catalysed by phenylacetaldehyde dehydrogenase: QL128_17675.
- 2,5-Dihydroxybenzoate => Maleylpyruvate. 2,5-Dihydroxybenzoate + Oxygen <=> Maleylpyruvate (R02656, EC 1.13.11.4). Catalysed by gentisate 1,2-dioxygenase: QL128_02885.
- 4-Hydroxyphenylacetate => 3,4-Dihydroxyphenylacetate. 4-Hydroxyphenylacetate + Oxygen + NADH + H+ <=> 3,4-Dihydroxyphenylacetate + NAD+ + H2O (R02698, EC 1.14.14.9). Catalysed by 4-hydroxyphenylacetate 3-monooxygenase: hpaB (QL128_15730), QL128_19385; flavin reductase (NADH): hpaC (QL128_15735).
- 2-Hydroxyhepta-2,4-dienedioate => 2,4-Dihydroxyhept-2-enedioate. 2-Hydroxyhepta-2,4-dienedioate + H2O <=> 2,4-Dihydroxyhept-2-enedioate (R06897, EC 4.2.1.-). Catalysed by 2-oxo-hept-3-ene-1,7-dioate hydratase: hpaH (QL128_15710).
- 2,4-Dihydroxyhept-2-enedioate => Succinate semialdehyde. Succinate semialdehyde + Pyruvate <=> 2,4-Dihydroxyhept-2-enedioate (R01647, EC 4.1.2.52). Catalysed by 4-hydroxy-2-oxoheptanedioate aldolase: hpaI (QL128_15715).
- Succinate semialdehyde => Succinate. Succinate semialdehyde + NAD+ + H2O <=> Succinate + NADH + H+ (R00713, EC 1.2.1.16). Catalysed by succinate-semialdehyde dehydrogenase / glutarate-semialdehyde dehydrogenase: QL128_15705.
- Succinate semialdehyde => Succinate. Succinate semialdehyde + NADP+ + H2O <=> Succinate + NADPH + H+ (R00714, EC 1.2.1.16, 1.2.1.79). Catalysed by succinate-semialdehyde dehydrogenase / glutarate-semialdehyde dehydrogenase: QL128_15705.
- 2-Oxohept-3-enedioate => 2,4-Dihydroxyhept-2-enedioate. 2-Oxohept-3-enedioate + H2O <=> 2,4-Dihydroxyhept-2-enedioate (R04132, EC 4.2.1.-). Catalysed by 2-oxo-hept-3-ene-1,7-dioate hydratase: hpaH.
- 3-Hydroxyphenylacetate => 3,4-Dihydroxyphenylacetate. 3-Hydroxyphenylacetate + Oxygen + NADH + H+ <=> 3,4-Dihydroxyphenylacetate + NAD+ + H2O (R03299, EC 1.14.14.9). Catalysed by 4-hydroxyphenylacetate 3-monooxygenase: hpaB, QL128_19385; flavin reductase (NADH): hpaC.
- 3,4-Dihydroxyphenylethyleneglycol <=> 3,4-Dihydroxymandelaldehyde. 3,4-Dihydroxyphenylethyleneglycol + NAD+ <=> 3,4-Dihydroxymandelaldehyde + NADH + H+ (R04880, EC 1.1.1.1). Catalysed by S-(hydroxymethyl)glutathione dehydrogenase / alcohol dehydrogenase: QL128_11510; acetaldehyde dehydrogenase / alcohol dehydrogenase: adhE (QL128_09820); alcohol dehydrogenase: yiaY (QL128_12895).

## Modules complete in this genome
- Homoprotocatechuate degradation, homoprotocatechuate => 2-oxohept-3-enedioate (M00533)
